LPS O-antigen biosynthesis in Marinobacter zhejiangensis

Class: Bacterial outer membrane biogenesis. Proteins placed by automatic annotation (unreviewed entries).

Member: dTDP-4-dehydrorhamnose reductase (EC 1.1.1.133). Genes: SAMN04487963_3612 (A0A1I4TG51)
  dTDP-beta-L-rhamnose + NADP(+) = dTDP-4-dehydro-beta-L-rhamnose + NADPH + H(+) [RHEA:21796]
